EMBL GEMs Gimesia maris DSM 8797: Amino acids and related molecules
Organism: Gimesia maris DSM 8797
5 reactions and 4 genes.
The model file names no subsystems; reactions are grouped by the subsystem or pathway that their identifiers have in BiGG, VMH, KEGG or MetaCyc, so a group may be only a fragment of its pathway.

- D-erythro-1-(Imidazol-4-yl)glycerol 3-phosphate + H+ → H2O + 3-(Imidazol-4-yl)-2-oxopropyl phosphate in the cytosol. Imidazoleglycerol phosphate dehydratase (EC 4.2.1.19), encoded by hisB.
- Carbamoyl phosphate + L Ornithine ⇌ L-Citrulline + H+ + Phosphate in the cytosol. Ornithine carbamoyltransferase (EC 2.1.3.3), encoded by argF.
- L-Cysteine + H2O → H+ + Hydrogen sulfide + Ammonium + Pyruvate in the cytosol. Tryptophanase  L cysteine (EC 4.4.1.1, 4.4.1.28, 4.4.1.8), encoded by GmarT_RS28590.
- Reduced thioredoxin + L Methionine S oxide → H2O + L-Methionine + Oxidized thioredoxin in the cytosol. L methionine S oxide reductase  trdrd (EC 1.8.4.13, 1.8.4.14), encoded by msrA.
- Hydrogen peroxide + L-Methionine → H2O + L Methionine S oxide in the cytosol. L methionine S oxide reductase  H2O2, encoded by msrA.

Genes: hisB, msrA, argF, GmarT_RS28590